# Carbapenem biosynthesis - Shewanella yunxiaonensis
KEGG pathway syk00332
Organism: Shewanella yunxiaonensis (Prokaryotes > Bacteria > other Gammaproteobacteria > Shewanella)
Derived from the reference map by orthology, which does not show that the pathway is active here.
Class: Metabolism > Biosynthesis of other secondary metabolites

[Reactions]
L-Glutamate => L-Glutamyl 5-phosphate. ATP + L-Glutamate <=> ADP + L-Glutamyl 5-phosphate (R00239, EC 2.7.2.11). Catalysed by glutamate 5-kinase: proB (KDN34_01995), proB (KDN34_12725).
L-Glutamyl 5-phosphate => L-Glutamate 5-semialdehyde. L-Glutamate 5-semialdehyde + Orthophosphate + NADP+ <=> L-Glutamyl 5-phosphate + NADPH + H+ (R03313, EC 1.2.1.41). Catalysed by glutamate-5-semialdehyde dehydrogenase: KDN34_01990, KDN34_12720.
